One subsystem of EMBL GEMs Thermomonospora chromogena DSM 43794, a genome-scale metabolic model of Thermomonospora chromogena DSM 43794: 6 reactions and 3 genes.
The model file names no subsystems; reactions are grouped by the subsystem or pathway that their identifiers have in BiGG, VMH, KEGG or MetaCyc, so a group may be only a fragment of its pathway.

reaction | equation | compartment | EC | gene rule | PMID
Lysine oxygenase | L-Lysine + O2 → CO2 + H+ + H2O + 5-Aminopentanamide | cytosol | 1.13.12.2 | - | -
APENTAMAH | H2O + 5-Aminopentanamide → 5-Aminopentanoate + Ammonia | cytosol | 3.5.1.30 | - | -
5-aminopentanoate:2-oxoglutarate aminotransferase | 2-Oxoglutarate + 5-Aminopentanoate ⇌ L-Glutamate + 5-Oxopentanoate | cytosol | 2.6.1.48 | - | -
Glutarate-semialdehyde:NAD+ oxidoreductase | H2O + NAD+ + 5-Oxopentanoate → 2 H+ + NADH + Glutarate | cytosol | 1.2.1.20 | WP_093258500.1 or WP_093259544.1 | -
Glutaryl-CoA synthetase | ATP + CoA + Glutarate → ADP + Phosphate + Glutaryl-CoA | cytosol | 6.2.1.6 | - | -
Glutaryl-CoA dehydrogenase (citosol) | FAD + H+ + Glutaryl-CoA → Crotonoyl-CoA + CO2 + FADH2 | cytosol | 1.3.99.7 | WP_093258100.1 | -

Subsystem: Lysine metabolism